Slc8b1
Organism: Mus musculus (translated from human by orthology)
Evidence: text mining, prediction, high-throughput screens or automatic expansion of pathway diagrams; not curated as such by hand
Identifier: Q925Q3
Protein name: Mitochondrial sodium/calcium exchanger protein

Text-mined or predicted regulation:
Signalling regulators without a cited paper, each acts on Slc8b1: Pink1 [REACH]
Transcription factors without a cited paper, each regulates transcription of Slc8b1: Adnp, Thap1, Zfp273, Zfp457, Zfp58, Zfp595, Zfp708, Zfp738, Zfp85, Znf24, Znf728 [ReMap, DoRothEA confidence D]; Ctcf, Egr1, Esr1, Ets1, Fos, Foxa1, Foxp1, Stat1, Tfap2c [PAZAR, DoRothEA confidence D]
Phosphorylation at Ser258 by Pink1 [REACH]